Protoporphyrin-IX biosynthesis in Texcoconibacillus texcoconensis

Class: Porphyrin-containing compound metabolism. Proteins placed by automatic annotation (unreviewed entries).

Sub-pathway: 5-aminolevulinate from L-glutamyl-tRNA(Glu)
Step 1 of 2: glutamyl-tRNA reductase (EC 1.2.1.70). Genes: hemA (HNQ41_000795, A0A840QMT6)
  (S)-4-amino-5-oxopentanoate + tRNA(Glu) + NADP(+) = L-glutamyl-tRNA(Glu) + NADPH + H(+) [RHEA:12344]
Step 2 of 2: glutamate-1-semialdehyde 2,1-aminomutase (EC 5.4.3.8). Genes: hemL (HNQ41_000790, A0A840QMR1), hemL (HNQ41_003295, A0A840QUW7)
  (S)-4-amino-5-oxopentanoate = 5-aminolevulinate [RHEA:14265]

Sub-pathway: coproporphyrinogen-III from 5-aminolevulinate
Step 1 of 4: porphobilinogen synthase (EC 4.2.1.24). Genes: HNQ41_000791 (A0A840QMQ0)
  2 5-aminolevulinate = porphobilinogen + 2 H2O + H(+) [RHEA:24064]
Step 3 of 4: uroporphyrinogen-III synthase (EC 4.2.1.75). Genes: HNQ41_000792 (A0A840QMR5)
  hydroxymethylbilane = uroporphyrinogen III + H2O [RHEA:18965]
Step 4 of 4: uroporphyrinogen decarboxylase (EC 4.1.1.37). Genes: hemE (HNQ41_001395, A0A840QP99)
  uroporphyrinogen III + 4 H(+) = coproporphyrinogen III + 4 CO2 [RHEA:19865]
